A KEGG organism pathway
Organism: Kocuria marina subsp. indica (Prokaryotes > Bacteria > Actinomycetota > Kocuria)
Derived from the reference map by orthology, which does not show that the pathway is active here.
Only part of this genome's gene assignments is listed here.

[Reactions]
Propanoyl-CoA <=> Propenoyl-CoA. Propanoyl-CoA + Oxygen <=> Propenoyl-CoA + Hydrogen peroxide (R12356, EC 1.3.3.6). Catalysed by acyl-CoA oxidase: KocCE7_09050.
Propenoyl-CoA <=> 3-Hydroxypropionyl-CoA. 3-Hydroxypropionyl-CoA <=> Propenoyl-CoA + H2O (R03045, EC 4.2.1.17). Catalysed by enoyl-CoA hydratase: KocCE7_00710.
3-Oxopropanoate => Acetyl-CoA. 3-Oxopropanoate + CoA + NAD+ <=> Acetyl-CoA + CO2 + NADH + H+ (R00705, EC 1.2.1.18, 1.2.1.27). Catalysed by malonate-semialdehyde dehydrogenase (acetylating) / methylmalonate-semialdehyde dehydrogenase: KocCE7_08955.
3-Oxopropanoate => Acetyl-CoA. 3-Oxopropanoate + CoA + NADP+ <=> Acetyl-CoA + CO2 + NADPH + H+ (R00706, EC 1.2.1.18). Catalysed by malonate-semialdehyde dehydrogenase (acetylating) / methylmalonate-semialdehyde dehydrogenase: KocCE7_08955.
beta-Alanine <=> 3-Oxopropanoate. beta-Alanine + 2-Oxoglutarate <=> 3-Oxopropanoate + L-Glutamate (R00908, EC 2.6.1.19). Catalysed by 4-aminobutyrate aminotransferase / (S)-3-amino-2-methylpropionate transaminase / 5-aminovalerate transaminase: gabT (KocCE7_10475).
beta-Alanine => Pantothenate. ATP + (R)-Pantoate + beta-Alanine <=> AMP + Diphosphate + Pantothenate (R02473, EC 6.3.2.1). Catalysed by pantoate--beta-alanine ligase: KocCE7_10310.
L-Aspartate => beta-Alanine. L-Aspartate <=> beta-Alanine + CO2 (R00489, EC 4.1.1.11). Catalysed by aspartate 1-decarboxylase: KocCE7_01785.

The pathway described above: beta-Alanine metabolism - Kocuria marina subsp. indica
KEGG pathway kii00410
Class: Metabolism > Metabolism of other amino acids
